A KEGG organism pathway
Organism: Pseudomonas monteilii SB3078 (Prokaryotes > Bacteria > other Gammaproteobacteria > Pseudomonas)
Derived from the reference map by orthology, which does not show that the pathway is active here.

## Genes
  X969_00070: DNA polymerase III subunit epsilon [K02342; EC 2.7.7.7]
  X969_16920: DNA polymerase III subunit epsilon [K02342; EC 2.7.7.7]
  X969_22720: DNA polymerase III subunit epsilon [K02342; EC 2.7.7.7]
  dnaE (X969_04180): DNA polymerase III subunit alpha [K02337; EC 2.7.7.7]
  X969_17545: DNA polymerase III subunit gamma/tau [K02343; EC 2.7.7.7]
  X969_05730: DNA polymerase III subunit delta' [K02341; EC 2.7.7.7]
  X969_22875: DNA polymerase III subunit delta [K02340; EC 2.7.7.7]
  X969_03265: DNA polymerase III subunit chi [K02339; EC 2.7.7.7]
  X969_26030: DNA polymerase III subunit beta [K02338; EC 2.7.7.7]
  X969_08150: helicase DnaB [K02314; EC 5.6.2.3]
  X969_23280: DNA helicase [K02314; EC 5.6.2.3]
  X969_00305: DNA primase [K02316; EC 2.7.7.101]
  X969_00840: single-stranded DNA-binding protein [K03111]
  X969_10735: single-stranded DNA-binding protein [K03111]
  rnhA (X969_16925): ribonuclease H [K03469; EC 3.1.26.4]
  rnhB (X969_04175): ribonuclease HII [K03470; EC 3.1.26.4]
  X969_26665: DNA polymerase I [K02335; EC 2.7.7.7]
  X969_23760: NAD-dependent DNA ligase LigB [K01972; EC 6.5.1.2]
  X969_17630: NAD-dependent DNA ligase LigA [K01972; EC 6.5.1.2]

The pathway described above: DNA replication - Pseudomonas monteilii SB3078
KEGG pathway pmon03030
Class: Genetic Information Processing > Replication and repair

A complex network of interacting proteins and enzymes is required for DNA replication. Generally, DNA replication follows a multistep enzymatic pathway. At the DNA replication fork, a DNA helicase (DnaB or MCM complex) precedes the DNA synthetic machinery and unwinds the duplex parental DNA in cooperation with the SSB or RPA. On the leading strand, replication occurs continuously in a 5 to 3 direction, whereas on the lagging strand, DNA replication occurs discontinuously by synthesis and joining of short Okazaki fragments. In prokaryotes, the leading strand replication apparatus consists of a DNA polymerase (pol III core), a sliding clamp (beta), and a clamp loader (gamma delta complex). The DNA primase (DnaG) is needed to form RNA primers. Normally, during replication of the lagging-strand DNA template, an RNA primer is removed either by an RNase H or by the 5 to 3 exonuclease activity of DNA pol I, and the DNA ligase joins the Okazaki fragments. In eukaryotes, three DNA polymerases (alpha, delta, and epsilon) have been identified. DNA primase forms a permanent complex with DNA polymerase alpha. PCNA and RFC function as a clamp and a clamp loader. FEN 1 and RNase H1 remove the RNA from the Okazaki fragments and DNA ligase I joins the DNA.
